Organism: Leptospira ellinghausenii. Proteins placed by automatic annotation (unreviewed entries).

Sub-pathway: L-homocysteine from S-adenosyl-L-homocysteine
Step 1 of 1: adenosylhomocysteinase (EC 3.13.2.1). Genes: sahH (LPTSP2_33870, A0A2P2DHG5)
  S-adenosyl-L-homocysteine + H2O = L-homocysteine + adenosine [RHEA:21708]

Pathway: L-homocysteine biosynthesis (amino-acid biosynthesis) in Leptospira ellinghausenii.
